# Solute transport > carrier-mediated transport > OPT family

Organism: Magnolia biondii
Source: MapMan bin assignment (PLAZA 5.0)

Solute transport > carrier-mediated transport > OPT family > iron chelator transporter (YSL) (8):
MBI03_g26650_MAGBIO, MBI03_g42692_MAGBIO, MBI04_g33413_MAGBIO, MBI06_g00933_MAGBIO, MBI06_g11888_MAGBIO, MBI11_g24607_MAGBIO, MBI12_g13719_MAGBIO, MBI12_g30971_MAGBIO

Solute transport > carrier-mediated transport > OPT family > oligopeptide transporter (OPT) (28):
MBI04_g06924_MAGBIO MBI04_g11920_MAGBIO MBI14_g00510_MAGBIO MBI14_g14052_MAGBIO MBI15_g02682_MAGBIO MBI15_g15740_MAGBIO MBI15_g20432_MAGBIO MBI15_g25053_MAGBIO MBI15_g29594_MAGBIO MBI15_g30388_MAGBIO MBI15_g33558_MAGBIO MBI15_g33559_MAGBIO MBI15_g33561_MAGBIO MBI15_g33905_MAGBIO MBI15_g33906_MAGBIO MBI15_g33910_MAGBIO MBI15_g37779_MAGBIO MBI15_g40975_MAGBIO MBI15_g42363_MAGBIO MBI15_g44044_MAGBIO MBI15_g45821_MAGBIO MBI15_g46283_MAGBIO MBI15_g47693_MAGBIO MBI16_g10444_MAGBIO MBI16_g14340_MAGBIO
MBI16_g14389_MAGBIO MBI16_g14392_MAGBIO MBI16_g43432_MAGBIO

Identifier: 24.2.10
Parent bin: Solute transport > carrier-mediated transport
Child terms with annotated genes: Solute transport > carrier-mediated transport > OPT family > iron chelator transporter (YSL) (8); Solute transport > carrier-mediated transport > OPT family > oligopeptide transporter (OPT) (28)
